Spermidine biosynthesis in Stygiolobus caldivivus

Class: Amine and polyamine biosynthesis. Proteins placed by automatic annotation (unreviewed entries).

Sub-pathway: spermidine from putrescine
Step 1 of 1: spermidine synthase (EC 2.5.1.16). Genes: speE (KN1_12000, A0A8D5U5X1), speE (KN1_14040, A0A8D5U6F2)
  S-adenosyl 3-(methylsulfanyl)propylamine + putrescine = S-methyl-5'-thioadenosine + spermidine + H(+) [RHEA:12721]
Step 1 of 1: spermidine synthase (EC 2.5.1.16); thermospermine synthase (EC 2.5.1.79). Genes: speE (KN1_03310, A0A8D5U4C0), speE (KN1_17200, A0A8D5ZFR6)
  S-adenosyl 3-(methylsulfanyl)propylamine + putrescine = S-methyl-5'-thioadenosine + spermidine + H(+) [RHEA:12721]
  S-adenosyl 3-(methylsulfanyl)propylamine + spermidine = thermospermine + S-methyl-5'-thioadenosine + H(+) [RHEA:30515]
